EMBL GEMs Labilibacter marinus Y11: Transport, Inner Membrane
Organism: Labilibacter marinus Y11
95 reactions and 32 genes.
The model file names no subsystems; reactions are grouped by the subsystem or pathway that their identifiers have in BiGG, VMH, KEGG or MetaCyc, so a group may be only a fragment of its pathway.

- 1,2-Diacyl-sn-glycerol (didodecanoyl, n-C12:0) [periplasm] → 1,2-Diacyl-sn-glycerol (didodecanoyl, n-C12:0) [cytosol]. 1,2 diacylglycerol transport via flipping (periplasm to cytoplasm, n-C12:0), no gene assigned.
- 1,2-Diacyl-sn-glycerol (ditetradecanoyl, n-C14:0) [periplasm] → 1,2-Diacyl-sn-glycerol (ditetradecanoyl, n-C14:0) [cytosol]. 1,2 diacylglycerol transport via flipping (periplasm to cytoplasm, n-C14:0), no gene assigned.
- 1,2-Diacyl-sn-glycerol (ditetradec-7-enoyl, n-C14:1) [periplasm] → 1,2-Diacyl-sn-glycerol (ditetradec-7-enoyl, n-C14:1) [cytosol]. 1,2 diacylglycerol transport via flipping (periplasm to cytoplasm, n-C14:1), no gene assigned.
- 1,2-Diacyl-sn-glycerol (dihexadecanoyl, n-C16:0) [periplasm] → 1,2-Diacyl-sn-glycerol (dihexadecanoyl, n-C16:0) [cytosol]. 1,2 diacylglycerol transport via flipping (periplasm to cytoplasm, n-C16:0), no gene assigned.
- 1,2-Diacyl-sn-glycerol (dihexadec-9-enoyl, n-C16:1) [periplasm] → 1,2-Diacyl-sn-glycerol (dihexadec-9-enoyl, n-C16:1) [cytosol]. 1,2 diacylglycerol transport via flipping (periplasm to cytoplasm, n-C16:1), no gene assigned.
- 1,2-Diacyl-sn-glycerol (dioctadecanoyl, n-C18:0) [periplasm] → 1,2-Diacyl-sn-glycerol (dioctadecanoyl, n-C18:0) [cytosol]. 1,2 diacylglycerol transport via flipping (periplasm to cytoplasm, n-C18:0), no gene assigned.
- 1,2-Diacyl-sn-glycerol (dioctadec-11-enoyl, n-C18:1) [periplasm] → 1,2-Diacyl-sn-glycerol (dioctadec-11-enoyl, n-C18:1) [cytosol]. 1,2 diacylglycerol transport via flipping (periplasm to cytoplasm, n-C18:1), no gene assigned.
- 2-Acyl-sn-glycero-3-phosphoethanolamine (n-C12:0) [periplasm] → 2-Acyl-sn-glycero-3-phosphoethanolamine (n-C12:0) [cytosol]. 2-Acyl-sn-glycero-3-phosphoethanolamine (n-C12:0) transporter via facilitated diffusion (periplasm), no gene assigned.
- 2-Acyl-sn-glycero-3-phosphoethanolamine (n-C14:0) [periplasm] → 2-Acyl-sn-glycero-3-phosphoethanolamine (n-C14:0) [cytosol]. 2-Acyl-sn-glycero-3-phosphoethanolamine (n-C14:0) transporter via facilitated diffusion (periplasm), no gene assigned.
- 2-Acyl-sn-glycero-3-phosphoethanolamine (n-C14:1) [periplasm] → 2-Acyl-sn-glycero-3-phosphoethanolamine (n-C14:1) [cytosol]. 2-Acyl-sn-glycero-3-phosphoethanolamine (n-C14:1) transporter via facilitated diffusion (periplasm), no gene assigned.
- 2-Acyl-sn-glycero-3-phosphoethanolamine (n-C16:0) [periplasm] → 2-Acyl-sn-glycero-3-phosphoethanolamine (n-C16:0) [cytosol]. 2-Acyl-sn-glycero-3-phosphoethanolamine (n-C16:0) transporter via facilitated diffusion (periplasm), no gene assigned.
- 2-Acyl-sn-glycero-3-phosphoethanolamine (n-C16:1) [periplasm] → 2-Acyl-sn-glycero-3-phosphoethanolamine (n-C16:1) [cytosol]. 2-Acyl-sn-glycero-3-phosphoethanolamine (n-C16:1) transporter via facilitated diffusion (periplasm), no gene assigned.
- 2-Acyl-sn-glycero-3-phosphoethanolamine (n-C18:0) [periplasm] → 2-Acyl-sn-glycero-3-phosphoethanolamine (n-C18:0) [cytosol]. 2-Acyl-sn-glycero-3-phosphoethanolamine (n-C18:0) transporter via facilitated diffusion (periplasm), no gene assigned.
- 2-Acyl-sn-glycero-3-phosphoethanolamine (n-C18:1) [periplasm] → 2-Acyl-sn-glycero-3-phosphoethanolamine (n-C18:1) [cytosol]. 2-Acyl-sn-glycero-3-phosphoethanolamine (n-C18:1) transporter via facilitated diffusion (periplasm), no gene assigned.
- 2-Acyl-sn-glycero-3-phosphoglycerol (n-C12:0) [periplasm] → 2-Acyl-sn-glycero-3-phosphoglycerol (n-C12:0) [cytosol]. 2-Acyl-sn-glycero-3-phosphoglycerol (n-C12:0) transporter via facilitated diffusion (periplasm), no gene assigned.
- 2-Acyl-sn-glycero-3-phosphoglycerol (n-C14:0) [periplasm] → 2-Acyl-sn-glycero-3-phosphoglycerol (n-C14:0) [cytosol]. 2-Acyl-sn-glycero-3-phosphoglycerol (n-C14:0) transporter via facilitated diffusion (periplasm), no gene assigned.
- 2-Acyl-sn-glycero-3-phosphoglycerol (n-C14:1) [periplasm] → 2-Acyl-sn-glycero-3-phosphoglycerol (n-C14:1) [cytosol]. 2-Acyl-sn-glycero-3-phosphoglycerol (n-C14:1) transporter via facilitated diffusion (periplasm), no gene assigned.
- 2-Acyl-sn-glycero-3-phosphoglycerol (n-C16:0) [periplasm] → 2-Acyl-sn-glycero-3-phosphoglycerol (n-C16:0) [cytosol]. 2-Acyl-sn-glycero-3-phosphoglycerol (n-C16:0) transporter via facilitated diffusion (periplasm), no gene assigned.
- 2-Acyl-sn-glycero-3-phosphoglycerol (n-C16:1) [periplasm] → 2-Acyl-sn-glycero-3-phosphoglycerol (n-C16:1) [cytosol]. 2-Acyl-sn-glycero-3-phosphoglycerol (n-C16:1) transporter via facilitated diffusion (periplasm), no gene assigned.
- 2-Acyl-sn-glycero-3-phosphoglycerol (n-C18:0) [periplasm] → 2-Acyl-sn-glycero-3-phosphoglycerol (n-C18:0) [cytosol]. 2-Acyl-sn-glycero-3-phosphoglycerol (n-C18:0) transporter via facilitated diffusion (periplasm), no gene assigned.
- 2-Acyl-sn-glycero-3-phosphoglycerol (n-C18:1) [periplasm] → 2-Acyl-sn-glycero-3-phosphoglycerol (n-C18:1) [cytosol]. 2-Acyl-sn-glycero-3-phosphoglycerol (n-C18:1) transporter via facilitated diffusion (periplasm), no gene assigned.
- H+ [periplasm] + 4-Hydroxyphenylacetate [periplasm] → H+ [cytosol] + 4-Hydroxyphenylacetate [cytosol]. 4 hydroxyphenylacetate transport in via proton symport periplasm, encoded by WP_066630639.1.
- Adenine [periplasm] + H+ [periplasm] ⇌ Adenine [cytosol] + H+ [cytosol]. Adenine transport via proton symport (reversible) (periplasm), encoded by WP_066631533.1.
- L-Aspartate [periplasm] + H+ [periplasm] → L-Aspartate [cytosol] + H+ [cytosol]. L-aspartate transport in via proton symport (periplasm), encoded by WP_066631275.1.
- CO2 [periplasm] ⇌ CO2 [cytosol]. CO2 transporter via diffusion (periplasm), spontaneous (no gene).
- D-Alanine [periplasm] + H+ [periplasm] → D-Alanine [cytosol] + H+ [cytosol]. D-alanine transport in via proton symport (periplasm), no gene assigned.
- H+ [periplasm] + D Arabinose [cytosol] → H+ [cytosol] + D Arabinose [periplasm]. D-arabinose transport via proton antiport (periplasm), encoded by WP_066631856.1.
- Ethanol [periplasm] ⇌ Ethanol [cytosol]. Ethanol reversible transport via diffusion (periplasm), spontaneous (no gene).
- ATP [cytosol] + CoA [cytosol] + H+ [periplasm] + Isobutyrate [periplasm] → AMP [cytosol] + H+ [cytosol] + Diphosphate [cytosol] + Isobutyryl-CoA [cytosol]. Fatty-acid--CoA ligase (isobutanoate transport via vectoral Co-A coupling), encoded by WP_066633241.1.
- ATP [cytosol] + CoA [cytosol] + Butyrate (n-C4:0) [periplasm] + H+ [periplasm] → AMP [cytosol] + Butanoyl-CoA [cytosol] + H+ [cytosol] + Diphosphate [cytosol]. Fatty-acid--CoA ligase (butanoate transport via vectoral Co-A coupling), encoded by WP_066633241.1.
- ATP [cytosol] + CoA [cytosol] + H+ [periplasm] + 3-Methylbutanoic acid [periplasm] → AMP [cytosol] + H+ [cytosol] + Diphosphate [cytosol] + Isovaleryl-CoA [cytosol]. Fatty-acid--CoA ligase (isovalerate transport via vectoral Co-A coupling), encoded by WP_066633241.1.
- GTP [cytosol] + H2O [cytosol] + Fe2+ [periplasm] → Fe2+ [cytosol] + GDP [cytosol] + H+ [cytosol] + Phosphate [cytosol]. Iron (II) transport via ABC system (GTP) (periplasm), encoded by WP_075591211.1.
- GTP [cytosol] + H2O [cytosol] + Fe3+ [periplasm] → Fe3+ [cytosol] + GDP [cytosol] + H+ [cytosol] + Phosphate [cytosol]. Iron (III) transport via ABC system (GTP) (periplasm), encoded by WP_075591211.1.
- ATP [cytosol] + Enterochelin [cytosol] + H2O [cytosol] → ADP [cytosol] + H+ [cytosol] + Phosphate [cytosol] + Enterochelin [periplasm]. Enterochelin transport2 via ABC system periplasm, encoded by WP_066628941.1.
- L-Fucose [periplasm] + H+ [periplasm] ⇌ L-Fucose [cytosol] + H+ [cytosol]. L-fucose transport via proton symport (periplasm), encoded by WP_075590911.1.
- D-Galactonate [periplasm] + H+ [periplasm] → D-Galactonate [cytosol] + H+ [cytosol]. D-galactonate transport via proton symport (periplasm), encoded by WP_066629336.1.
- D-Galacturonate [periplasm] + H+ [periplasm] ⇌ D-Galacturonate [cytosol] + H+ [cytosol]. D-galacturonate transport via proton symport, reversible (periplasm), encoded by WP_066629079.1.
- D-Gluconate [periplasm] + H+ [periplasm] ⇌ D-Gluconate [cytosol] + H+ [cytosol]. D-gluconate transport via proton symport, reversible (periplasm), no gene assigned.
- D-Glucuronate [periplasm] + H+ [periplasm] ⇌ D-Glucuronate [cytosol] + H+ [cytosol]. D-glucuronate transport via proton symport, reversible (periplasm), encoded by WP_066629079.1.
- L-Glutamate [periplasm] + H+ [periplasm] ⇌ L-Glutamate [cytosol] + H+ [cytosol]. L-glutamate transport via proton symport, reversible (periplasm), encoded by WP_066631275.1.
- Glycerol [cytosol] ⇌ Glycerol [periplasm]. Glycerol transport via channel (periplasm), spontaneous (no gene).
- H2O [periplasm] ⇌ H2O [cytosol]. H2O transport via diffusion (periplasm), encoded by WP_066630452.1 (can also be spontaneous).
- Myo-Inositol [periplasm] + Sodium [periplasm] → Myo-Inositol [cytosol] + Sodium [cytosol]. Na+/myo-inositol symporter (periplasm), encoded by WP_066629910.1.
- ATP [cytosol] + H2O [cytosol] + KDO(2)-lipid IV(A) [cytosol] → ADP [cytosol] + H+ [cytosol] + Phosphate [cytosol] + KDO(2)-lipid IV(A) [periplasm]. KDO(2)-lipid IV A transport via ABC system (periplasm), encoded by WP_066629562.1 or WP_075589924.1 or WP_083631459.1.
- L-alanine-L-glutamate [periplasm] + H+ [periplasm] → L-alanine-L-glutamate [cytosol] + H+ [cytosol]. L-alanyl-L-glutamate transport in via proton symport (periplasm), encoded by WP_075591169.1 or WP_075591184.1.
- L-Lysine [cytosol] + H+ [periplasm] → H+ [cytosol] + L-Lysine [periplasm]. L-lysine transport out via proton antiport (cytoplasm to periplasm), encoded by WP_066633660.1.
- H+ [periplasm] + L-Lyxose [periplasm] → H+ [cytosol] + L-Lyxose [cytosol]. L-Lyxose transport via proton symport (periplasm), encoded by WP_066626974.1 or WP_066630625.1.
- ATP [cytosol] + H2O [cytosol] + Maltose [periplasm] → ADP [cytosol] + H+ [cytosol] + Maltose [cytosol] + Phosphate [cytosol]. Maltose transport via ABC system (periplasm) (EC 3.6.3.19), no gene assigned.
- ATP [cytosol] + H2O [cytosol] + Maltohexaose [periplasm] → ADP [cytosol] + H+ [cytosol] + Maltohexaose [cytosol] + Phosphate [cytosol]. Maltohexaose transport via ABC system (periplasm), no gene assigned.
- H+ [periplasm] + Melibiose [periplasm] → H+ [cytosol] + Melibiose [cytosol]. Melibiose transport in via symport (periplasm), encoded by WP_075591301.1.
- Methanol [periplasm] ⇌ Methanol [cytosol]. Methanol reversible transport via diffusion (periplasm), spontaneous (no gene).
- ATP [cytosol] + H2O [cytosol] + Methanesulfonate [periplasm] → ADP [cytosol] + H+ [cytosol] + Methanesulfonate [cytosol] + Phosphate [cytosol]. Methanesulfonate transport via ABC system (periplasm), no gene assigned.
- Nitrogen [periplasm] ⇌ Nitrogen [cytosol]. Nitrogen exchange, diffusion (periplasm), no gene assigned.
- Potassium [cytosol] + Ammonium [periplasm] → Ammonium [cytosol] + Potassium [periplasm]. Ammonium transport out via K+ antiport (periplasm), encoded by WP_066631129.1.
- NMN [periplasm] → NMN [cytosol]. NMN permease (periplasm), encoded by WP_066627584.1.
- H+ [periplasm] + Nitrate [periplasm] → H+ [cytosol] + Nitrate [cytosol]. Nitrate transport in via proton symport (periplasm), no gene assigned.
- Formate [cytosol] + Oxalate [periplasm] ⇌ Oxalate [cytosol] + Formate [periplasm]. Oxalate:Formate antiporter (periplasm), no gene assigned.
- ATP [cytosol] + H2O [cytosol] + 1,2-didodecanoyl-sn-glycerol 3-phosphate [cytosol] → ADP [cytosol] + H+ [cytosol] + Phosphate [cytosol] + 1,2-didodecanoyl-sn-glycerol 3-phosphate [periplasm]. Phosphatidate transport via ABC system (n-C12:0, periplasm), encoded by WP_066629562.1 or WP_075589924.1 or WP_083631459.1.
- ATP [cytosol] + H2O [cytosol] + 1,2-ditetradecanoyl-sn-glycerol 3-phosphate [cytosol] → ADP [cytosol] + H+ [cytosol] + Phosphate [cytosol] + 1,2-ditetradecanoyl-sn-glycerol 3-phosphate [periplasm]. Phosphatidate transport via ABC system (n-C14:0, periplasm), encoded by WP_066629562.1 or WP_075589924.1 or WP_083631459.1.
- ATP [cytosol] + H2O [cytosol] + 1,2-ditetradec-7-enoyl-sn-glycerol 3-phosphate [cytosol] → ADP [cytosol] + H+ [cytosol] + Phosphate [cytosol] + 1,2-ditetradec-7-enoyl-sn-glycerol 3-phosphate [periplasm]. Phosphatidate transport via ABC system (n-C14:1, periplasm), encoded by WP_066629562.1 or WP_075589924.1 or WP_083631459.1.
- ATP [cytosol] + H2O [cytosol] + 1,2-dihexadecanoyl-sn-glycerol 3-phosphate [cytosol] → ADP [cytosol] + H+ [cytosol] + Phosphate [cytosol] + 1,2-dihexadecanoyl-sn-glycerol 3-phosphate [periplasm]. Phosphatidate transport via ABC system (n-C16:0, periplasm), encoded by WP_066629562.1 or WP_075589924.1 or WP_083631459.1.
- ATP [cytosol] + H2O [cytosol] + 1,2-dihexadec-9-enoyl-sn-glycerol 3-phosphate [cytosol] → ADP [cytosol] + H+ [cytosol] + Phosphate [cytosol] + 1,2-dihexadec-9-enoyl-sn-glycerol 3-phosphate [periplasm]. Phosphatidate transport via ABC system (n-C16:1, periplasm), encoded by WP_066629562.1 or WP_075589924.1 or WP_083631459.1.
- ATP [cytosol] + H2O [cytosol] + 1,2-dioctadecanoyl-sn-glycerol 3-phosphate [cytosol] → ADP [cytosol] + H+ [cytosol] + Phosphate [cytosol] + 1,2-dioctadecanoyl-sn-glycerol 3-phosphate [periplasm]. Phosphatidate transport via ABC system (n-C18:0, periplasm), encoded by WP_066629562.1 or WP_075589924.1 or WP_083631459.1.
- ATP [cytosol] + H2O [cytosol] + 1,2-dioctadec-11-enoyl-sn-glycerol 3-phosphate [cytosol] → ADP [cytosol] + H+ [cytosol] + Phosphate [cytosol] + 1,2-dioctadec-11-enoyl-sn-glycerol 3-phosphate [periplasm]. Phosphatidate transport via ABC system (n-C18:1, periplasm), encoded by WP_066629562.1 or WP_075589924.1 or WP_083631459.1.
- ATP [cytosol] + H2O [cytosol] + Phosphatidylethanolamine (didodecanoyl, n-C12:0) [cytosol] → ADP [cytosol] + H+ [cytosol] + Phosphate [cytosol] + Phosphatidylethanolamine (didodecanoyl, n-C12:0) [periplasm]. Phosphatidylethanolamine transport via ABC system (n-C12:0, periplasm), encoded by WP_066629562.1 or WP_075589924.1 or WP_083631459.1.
- ATP [cytosol] + H2O [cytosol] + Phosphatidylethanolamine (ditetradecanoyl, n-C14:0) [cytosol] → ADP [cytosol] + H+ [cytosol] + Phosphate [cytosol] + Phosphatidylethanolamine (ditetradecanoyl, n-C14:0) [periplasm]. Phosphatidylethanolamine transport via ABC system (n-C14:0, periplasm), encoded by WP_066629562.1 or WP_075589924.1 or WP_083631459.1.
- ATP [cytosol] + H2O [cytosol] + Phosphatidylethanolamine (ditetradec-7-enoyl, n-C14:1) [cytosol] → ADP [cytosol] + H+ [cytosol] + Phosphate [cytosol] + Phosphatidylethanolamine (ditetradec-7-enoyl, n-C14:1) [periplasm]. Phosphatidylethanolamine transport via ABC system (n-C14:1, periplasm), encoded by WP_066629562.1 or WP_075589924.1 or WP_083631459.1.
- ATP [cytosol] + H2O [cytosol] + Phosphatidylethanolamine (dihexadecanoyl, n-C16:0) [cytosol] → ADP [cytosol] + H+ [cytosol] + Phosphate [cytosol] + Phosphatidylethanolamine (dihexadecanoyl, n-C16:0) [periplasm]. Phosphatidylethanolamine transport via ABC system (n-C16:0, periplasm), encoded by WP_066629562.1 or WP_075589924.1 or WP_083631459.1.
- ATP [cytosol] + H2O [cytosol] + Phosphatidylethanolamine (dihexadec-9enoyl, n-C16:1) [cytosol] → ADP [cytosol] + H+ [cytosol] + Phosphate [cytosol] + Phosphatidylethanolamine (dihexadec-9enoyl, n-C16:1) [periplasm]. Phosphatidylethanolamine transport via ABC system (n-C16:1, periplasm), encoded by WP_066629562.1 or WP_075589924.1 or WP_083631459.1.
- ATP [cytosol] + H2O [cytosol] + Phosphatidylethanolamine (dioctadecanoyl, n-C18:0) [cytosol] → ADP [cytosol] + H+ [cytosol] + Phosphate [cytosol] + Phosphatidylethanolamine (dioctadecanoyl, n-C18:0) [periplasm]. Phosphatidylethanolamine transport via ABC system (n-C18:0, periplasm), encoded by WP_066629562.1 or WP_075589924.1 or WP_083631459.1.
- ATP [cytosol] + H2O [cytosol] + Phosphatidylethanolamine (dioctadec-11-enoyl, n-C18:1) [cytosol] → ADP [cytosol] + H+ [cytosol] + Phosphate [cytosol] + Phosphatidylethanolamine (dioctadec-11-enoyl, n-C18:1) [periplasm]. Phosphatidylethanolamine transport via ABC system (n-C18:1, periplasm), encoded by WP_066629562.1 or WP_075589924.1 or WP_083631459.1.
- ATP [cytosol] + H2O [cytosol] + Phosphatidylglycerol (didodecanoyl, n-C12:0) [cytosol] → ADP [cytosol] + H+ [cytosol] + Phosphate [cytosol] + Phosphatidylglycerol (didodecanoyl, n-C12:0) [periplasm]. Phosphatidylglycerol transport via ABC system (n-C12:0, periplasm), encoded by WP_066629562.1 or WP_075589924.1 or WP_083631459.1.
- ATP [cytosol] + H2O [cytosol] + Phosphatidylglycerol (ditetradecanoyl, n-C14:0) [cytosol] → ADP [cytosol] + H+ [cytosol] + Phosphate [cytosol] + Phosphatidylglycerol (ditetradecanoyl, n-C14:0) [periplasm]. Phosphatidylglycerol transport via ABC system (n-C14:0, periplasm), encoded by WP_066629562.1 or WP_075589924.1 or WP_083631459.1.
- ATP [cytosol] + H2O [cytosol] + Phosphatidylglycerol (ditetradec-7-enoyl, n-C14:1) [cytosol] → ADP [cytosol] + H+ [cytosol] + Phosphate [cytosol] + Phosphatidylglycerol (ditetradec-7-enoyl, n-C14:1) [periplasm]. Phosphatidylglycerol transport via ABC system (n-C14:1, periplasm), encoded by WP_066629562.1 or WP_075589924.1 or WP_083631459.1.
- ATP [cytosol] + H2O [cytosol] + Phosphatidylglycerol (dihexadecanoyl, n-C16:0) [cytosol] → ADP [cytosol] + H+ [cytosol] + Phosphate [cytosol] + Phosphatidylglycerol (dihexadecanoyl, n-C16:0) [periplasm]. Phosphatidylglycerol transport via ABC system (n-C16:0, periplasm), encoded by WP_066629562.1 or WP_075589924.1 or WP_083631459.1.
- ATP [cytosol] + H2O [cytosol] + Phosphatidylglycerol (dihexadec-9-enoyl, n-C16:1) [cytosol] → ADP [cytosol] + H+ [cytosol] + Phosphate [cytosol] + Phosphatidylglycerol (dihexadec-9-enoyl, n-C16:1) [periplasm]. Phosphatidylglycerol transport via ABC system (n-C16:1, periplasm), encoded by WP_066629562.1 or WP_075589924.1 or WP_083631459.1.
- ATP [cytosol] + H2O [cytosol] + Phosphatidylglycerol (dioctadecanoyl, n-C18:0) [cytosol] → ADP [cytosol] + H+ [cytosol] + Phosphate [cytosol] + Phosphatidylglycerol (dioctadecanoyl, n-C18:0) [periplasm]. Phosphatidylglycerol transport via ABC system (n-C18:0, periplasm), encoded by WP_066629562.1 or WP_075589924.1 or WP_083631459.1.
- ATP [cytosol] + H2O [cytosol] + Phosphatidylglycerol (dioctadec-11-enoyl, n-C18:1) [cytosol] → ADP [cytosol] + H+ [cytosol] + Phosphate [cytosol] + Phosphatidylglycerol (dioctadec-11-enoyl, n-C18:1) [periplasm]. Phosphatidylglycerol transport via ABC system (n-C18:1, periplasm), encoded by WP_066629562.1 or WP_075589924.1 or WP_083631459.1.
- ATP [cytosol] + H2O [cytosol] + Phosphatidylglycerophosphate (didodecanoyl, n-C12:0) [cytosol] → ADP [cytosol] + H+ [cytosol] + Phosphate [cytosol] + Phosphatidylglycerophosphate (didodecanoyl, n-C12:0) [periplasm]. Phosphatidylglycerophosphate transport via ABC system (n-C12:0, periplasm), encoded by WP_066629562.1 or WP_075589924.1 or WP_083631459.1.
- ATP [cytosol] + H2O [cytosol] + Phosphatidylglycerophosphate (ditetradecanoyl, n-C14:0) [cytosol] → ADP [cytosol] + H+ [cytosol] + Phosphate [cytosol] + Phosphatidylglycerophosphate (ditetradecanoyl, n-C14:0) [periplasm]. Phosphatidylglycerophosphate transport via ABC system (n-C14:0, periplasm), encoded by WP_066629562.1 or WP_075589924.1 or WP_083631459.1.
- ATP [cytosol] + H2O [cytosol] + Phosphatidylglycerophosphate (dihexadecanoyl, n-C16:0) [cytosol] → ADP [cytosol] + H+ [cytosol] + Phosphate [cytosol] + Phosphatidylglycerophosphate (dihexadecanoyl, n-C16:0) [periplasm]. Phosphatidylglycerophosphate transport via ABC system (n-C16:0, periplasm), encoded by WP_066629562.1 or WP_075589924.1 or WP_083631459.1.
- ATP [cytosol] + H2O [cytosol] + Phosphatidylglycerophosphate (dihexadec-9-enoyl, n-C16:1) [cytosol] → ADP [cytosol] + H+ [cytosol] + Phosphate [cytosol] + Phosphatidylglycerophosphate (dihexadec-9-enoyl, n-C16:1) [periplasm]. Phosphatidylglycerophosphate transport via ABC system (n-C16:1, periplasm), encoded by WP_066629562.1 or WP_075589924.1 or WP_083631459.1.
- ATP [cytosol] + H2O [cytosol] + Phosphatidylglycerophosphate (dioctadecanoyl, n-C18:0) [cytosol] → ADP [cytosol] + H+ [cytosol] + Phosphate [cytosol] + Phosphatidylglycerophosphate (dioctadecanoyl, n-C18:0) [periplasm]. Phosphatidylglycerophosphate transport via ABC system (n-C18:0, periplasm), encoded by WP_066629562.1 or WP_075589924.1 or WP_083631459.1.
- ATP [cytosol] + H2O [cytosol] + Phosphatidylglycerophosphate (dioctadec-11-enoyl, n-C18:1) [cytosol] → ADP [cytosol] + H+ [cytosol] + Phosphate [cytosol] + Phosphatidylglycerophosphate (dioctadec-11-enoyl, n-C18:1) [periplasm]. Phosphatidylglycerophosphate transport via ABC system (n-C18:1, periplasm), encoded by WP_066629562.1 or WP_075589924.1 or WP_083631459.1.
- H+ [periplasm] + Propionate (n-C3:0) [periplasm] → H+ [cytosol] + Propionate (n-C3:0) [cytosol]. H+/Propionate symporter (periplasm), no gene assigned.
- ATP [cytosol] + H2O [cytosol] + L-Prolinylglycine [periplasm] → ADP [cytosol] + H+ [cytosol] + Phosphate [cytosol] + L-Prolinylglycine [cytosol]. L-Prolinylglycine (Pro-Gly) transport via ABC system (periplasm), no gene assigned.
- H+ [periplasm] + L-Rhamnose [periplasm] → H+ [cytosol] + L-Rhamnose [cytosol]. L-rhamnose transport via proton symport (periplasm), encoded by WP_066626974.1 or WP_066630625.1.
- ATP [cytosol] + H2O [cytosol] + Salmochelin-S4 [cytosol] → ADP [cytosol] + H+ [cytosol] + Phosphate [cytosol] + Salmochelin-S4 [periplasm]. Salmochelin S4 transport via ABC system periplasm, encoded by WP_066628941.1.
- D-tartrate [periplasm] ⇌ D-tartrate [cytosol]. D Tartrate facilitated transport periplasm, no gene assigned.
- H+ [periplasm] + Uracil [periplasm] → H+ [cytosol] + Uracil [cytosol]. Uracil transport in via proton symport (periplasm), encoded by WP_075590309.1.
- H+ [periplasm] + D-Xylose [periplasm] → H+ [cytosol] + D-Xylose [cytosol]. D-xylose transport in via proton symport (periplasm), encoded by WP_066633468.1 or WP_075590830.1 or WP_075591417.1.
- ATP [cytosol] + H2O [cytosol] + L-Cysteine [periplasm] → ADP [cytosol] + L-Cysteine [cytosol] + H+ [cytosol] + Phosphate [cytosol]. L-cysteine uptake via ABC system (periplasm) (EC 3.6.3.21), no gene assigned.
- L-Cysteine [cytosol] → L-Cysteine [periplasm]. L-cysteine export via facilitated transport, encoded by WP_075590916.1.
- H+ [cytosol] + Indole [cytosol] → H+ [periplasm] + Indole [periplasm]. Indole transport via proton symport, irreversible (periplasm), encoded by WP_083631203.1 or (WP_066628992.1 and WP_083631306.1) or (WP_066628992.1 and WP_066630941.1 and WP_083631306.1).
- H+ [periplasm] + Indole [periplasm] ⇌ H+ [cytosol] + Indole [cytosol]. Indole transport via proton symport, reversible (periplasm), no gene assigned.

Genes: WP_066630639.1, WP_066631533.1, WP_066631275.1, WP_075590916.1, WP_066631856.1, WP_066633241.1, WP_075591211.1, WP_066628941.1, WP_075590911.1, WP_066629336.1, WP_066629079.1, WP_066630452.1, WP_083631203.1, WP_066628992.1, WP_083631306.1, WP_066630941.1, WP_066629910.1, WP_066629562.1, WP_075589924.1, WP_083631459.1, WP_075591169.1, WP_075591184.1, WP_066633660.1, WP_066626974.1, WP_066630625.1, WP_075591301.1, WP_066631129.1, WP_066627584.1, WP_075590309.1, WP_066633468.1, WP_075590830.1, WP_075591417.1